Tetrahydrofolate biosynthesis in Leucobacter aridicollis

Class: Cofactor biosynthesis. Proteins placed by automatic annotation (unreviewed entries).

Sub-pathway: 2-amino-4-hydroxy-6-hydroxymethyl-7,8-dihydropteridine diphosphate from 7,8-dihydroneopterin triphosphate
Step 4 of 4: 2-amino-4-hydroxy-6-hydroxymethyldihydropteridine diphosphokinase (EC 2.7.6.3). Genes: BJ960_002432 (A0A852RB32)
  6-hydroxymethyl-7,8-dihydropterin + ATP = (7,8-dihydropterin-6-yl)methyl diphosphate + AMP + H(+) [RHEA:11412]

Sub-pathway: 7,8-dihydrofolate from 2-amino-4-hydroxy-6-hydroxymethyl-7,8-dihydropteridine diphosphate and 4-aminobenzoate
Step 1 of 2: dihydropteroate synthase (EC 2.5.1.15); dihydroneopterin aldolase (EC 4.1.2.25). Genes: BJ960_002433 (A0A852RFI5)
  (7,8-dihydropterin-6-yl)methyl diphosphate + 4-aminobenzoate = 7,8-dihydropteroate + diphosphate [RHEA:19949]
  7,8-dihydroneopterin = 6-hydroxymethyl-7,8-dihydropterin + glycolaldehyde [RHEA:10540]

Sub-pathway: 5,6,7,8-tetrahydrofolate from 7,8-dihydrofolate
Step 1 of 1: dihydrofolate reductase (EC 1.5.1.3). Genes: BJ960_002136 (A0A852QY63)
  (6S)-5,6,7,8-tetrahydrofolate + NADP(+) = 7,8-dihydrofolate + NADPH + H(+) [RHEA:15009]
